Pentose phosphate pathway in Kosmotoga arenicorallina S304

Class: Carbohydrate degradation. Proteins placed by automatic annotation (unreviewed entries).

Sub-pathway: D-glyceraldehyde 3-phosphate and beta-D-fructose 6-phosphate from D-ribose 5-phosphate and D-xylulose 5-phosphate (non-oxidative stage)
Step 2 of 3: transaldolase (EC 2.2.1.2). Genes: tal (AT15_01945, A0A176JZF3)
  D-sedoheptulose 7-phosphate + D-glyceraldehyde 3-phosphate = D-erythrose 4-phosphate + beta-D-fructose 6-phosphate [RHEA:17053]
